# Tetracycline biosynthesis - Streptomyces gobiensis
KEGG pathway sgob00253
Organism: Streptomyces gobiensis (Prokaryotes > Bacteria > Actinomycetota > Streptomyces)
Projected from a reference pathway through KEGG orthologs, so not all of it need apply to this organism.
Class: Metabolism > Metabolism of terpenoids and polyketides

[Reactions]
Malonyl-CoA + Malonamoyl-[acyl-carrier protein] => 18-Carbamoyl-3,5,7,9,11,13,15,17-octaoxooctadecanoyl-[acp]. Malonamoyl-[acyl-carrier protein] + 8 Malonyl-CoA <=> 18-Carbamoyl-3,5,7,9,11,13,15,17-octaoxooctadecanoyl-[acp] + 8 CO2 + 8 CoA (R11516, EC 2.3.1.260). Catalysed by minimal PKS ketosynthase (KS/KS alpha): test1122_15635; minimal PKS chain-length factor (CLF/KS beta): test1122_15630; minimal PKS acyl carrier protein: test1122_15625.
18-Carbamoyl-3,5,7,9,11,13,15,17-octaoxooctadecanoyl-[acp] => C-9 Reduced nonaketamide. 18-Carbamoyl-3,5,7,9,11,13,15,17-octaoxooctadecanoyl-[acp] + NADPH + H+ <=> C-9 Reduced nonaketamide + NADP+ (R06642, EC 1.1.1.-). Catalysed by ketoreductase: test1122_15645.

[Modules complete in this genome]
Type II polyketide backbone biosynthesis, acyl-CoA + malonyl-CoA => polyketide (M00778)
